Pathway: Thiamine metabolism - Hypericibacter terrae
KEGG pathway htq00730
Organism: Hypericibacter terrae (Prokaryotes > Bacteria > Alphaproteobacteria > Hypericibacter)
Derived from the reference map by orthology, which does not show that the pathway is active here.
Class: Metabolism > Metabolism of cofactors and vitamins

Reactions:
  4-Amino-5-hydroxymethyl-2-methylpyrimidine diphosphate + 2-(2-Carboxy-4-methylthiazol-5-yl)ethyl phosphate => Thiamin monophosphate. 4-Amino-5-hydroxymethyl-2-methylpyrimidine diphosphate + 2-(2-Carboxy-4-methylthiazol-5-yl)ethyl phosphate <=> Thiamin monophosphate + Diphosphate + CO2 (R10712, EC 2.5.1.3). Catalysed by thiamine-phosphate pyrophosphorylase: thiE (FRZ44_41400).
  Thiamin monophosphate => Thiamin diphosphate. ATP + Thiamin monophosphate <=> ADP + Thiamin diphosphate (R00617, EC 2.7.4.16). Catalysed by thiamine-monophosphate kinase: thiL (FRZ44_20650).
  4-Amino-5-hydroxymethyl-2-methylpyrimidine diphosphate + 4-Methyl-5-(2-phosphooxyethyl)thiazole => Thiamin monophosphate. 4-Amino-5-hydroxymethyl-2-methylpyrimidine diphosphate + 4-Methyl-5-(2-phosphooxyethyl)thiazole <=> Diphosphate + Thiamin monophosphate (R03223, EC 2.5.1.3). Catalysed by thiamine-phosphate pyrophosphorylase: thiE.
  Thiamin diphosphate => Thiamin triphosphate. Thiamin diphosphate + ADP <=> Thiamin triphosphate + AMP (R11319, EC 2.7.4.3). Catalysed by adenylate kinase: adk (FRZ44_29200).
  D-Glyceraldehyde 3-phosphate + Pyruvate => 1-Deoxy-D-xylulose 5-phosphate. Pyruvate + D-Glyceraldehyde 3-phosphate <=> 1-Deoxy-D-xylulose 5-phosphate + CO2 (R05636, EC 2.2.1.7). Catalysed by 1-deoxy-D-xylulose-5-phosphate synthase: dxs (FRZ44_39440).
  [Enzyme]-cysteine + L-Cysteine => [Enzyme]-S-sulfanylcysteine. [Enzyme]-cysteine + L-Cysteine <=> [Enzyme]-S-sulfanylcysteine + L-Alanine (R07460, EC 2.8.1.7). Catalysed by cysteine desulfurase: FRZ44_14840, iscS (FRZ44_14850).
